EMBL GEMs Kangiella sediminilitoris KCTC 23892: Transport
Organism: Kangiella sediminilitoris KCTC 23892
32 reactions and 22 genes.
The model file names no subsystems; reactions are grouped by the subsystem or pathway that their identifiers have in BiGG, VMH, KEGG or MetaCyc, so a group may be only a fragment of its pathway.

1. 5 Methylthio D ribose transport inout via proton symport
   5-Methylthio-D-ribose [extracellular space] + H+ [extracellular space] <-> 5-Methylthio-D-ribose [cytosol] + H+ [cytosol]

2. L aspartate reversible transport via proton symport
   L-Aspartate [extracellular space] + H+ [extracellular space] <-> L-Aspartate [cytosol] + H+ [cytosol]
   Genes: WP_068989737.1

3. Calcium efflux  via ABC system, EC 3.6.3, 3.6.3.8
   ATP [cytosol] + Calcium [cytosol] + H2O [cytosol] -> ADP [cytosol] + H+ [cytosol] + Phosphate [cytosol] + Calcium [extracellular space]
   Genes: WP_068991017.1

4. Cadminum transport out via antiport
   Cadmium [cytosol] + H+ [extracellular space] + Potassium [extracellular space] -> H+ [cytosol] + Potassium [cytosol] + Cadmium [extracellular space]

5. Citrulline reversible transport via proton symport
   H+ [extracellular space] + L-Citrulline [extracellular space] <-> L-Citrulline [cytosol] + H+ [cytosol]

6. Citrate transport in via Zn complex
   Citrate [extracellular space] + H+ [extracellular space] + Zinc [extracellular space] -> Citrate [cytosol] + H+ [cytosol] + Zinc [cytosol]

7. Cobalt (Co+2) transport via diffusion (extracellular to cytoplasm)
   Co2+ [cytosol] <-> Co2+ [extracellular space]
   Genes: WP_068990931.1

8. Copper export via ATPase, EC 3.6.3.4
   ATP [cytosol] + Cu2+ [cytosol] + H2O [cytosol] -> ADP [cytosol] + H+ [cytosol] + Phosphate [cytosol] + Cu2+ [extracellular space]
   Genes: WP_068991595.1

9. D-alanine transport via proton symport
   D-Alanine [extracellular space] + H+ [extracellular space] <-> D-Alanine [cytosol] + H+ [cytosol]
   Genes: WP_068994437.1

10. D-serine transport via proton symport
   H+ [extracellular space] + D-Serine [extracellular space] <-> H+ [cytosol] + D-Serine [cytosol]
   Genes: WP_068994437.1

11. Iron  III  dicitrate transport via ABC system
   ATP [cytosol] + H2O [cytosol] + 2 Citrate [extracellular space] + Fe3+ [extracellular space] -> ADP [cytosol] + 2 Citrate [cytosol] + Fe3+ [cytosol] + H+ [cytosol] + Phosphate [cytosol]
   Genes: WP_068993182.1

12. Folate transport via proton simport
   H+ [extracellular space] + Folate [extracellular space] <-> H+ [cytosol] + Folate [cytosol]

13. Glucose 1 phosphate transport via phosphate antiport
   2 Phosphate [cytosol] + D-Glucose 1-phosphate [extracellular space] -> D-Glucose 1-phosphate [cytosol] + 2 Phosphate [extracellular space]

14. L glutamate transport via proton symport  reversible
   L-Glutamate [extracellular space] + H+ [extracellular space] <-> L-Glutamate [cytosol] + H+ [cytosol]
   Genes: WP_068989737.1

15. Na+/glutamate symport
   L-Glutamate [extracellular space] + Sodium [extracellular space] -> L-Glutamate [cytosol] + Sodium [cytosol]
   Genes: WP_068989737.1

16. Glycine betaine transport via proton symport, reversible
   Glycine betaine [extracellular space] + H+ [extracellular space] <-> Glycine betaine [cytosol] + H+ [cytosol]
   Genes: WP_068991030.1

17. Hexadecanoate transport via proton symport
   H+ [periplasm] + Hexadecanoate (n-C16:0) [periplasm] -> H+ [cytosol] + Hexadecanoate (n-C16:0) [cytosol]
   Genes: WP_068991952.1

18. Inositol transport in via proton symport
   H+ [extracellular space] + Myo-Inositol [extracellular space] <-> H+ [cytosol] + Myo-Inositol [cytosol]

19. Potassium transport via uniport (facilitated diffusion)
   Potassium [extracellular space] -> Potassium [cytosol]
   Genes: WP_068993751.1

20. Malate HNa lactate antiporter
   L-Lactate [cytosol] + Sodium [cytosol] + 2 H+ [extracellular space] + L-Malate [extracellular space] -> 2 H+ [cytosol] + L-Malate [cytosol] + L-Lactate [extracellular space] + Sodium [extracellular space]
   Genes: WP_068988349.1

21. Magnesium transport in/out via permease (no H+)
   Magnesium [extracellular space] -> Magnesium [cytosol]
   Genes: WP_068990931.1 or WP_068992802.1

22. Manganese transport in via proton symport
   H+ [extracellular space] + Mn2+ [extracellular space] -> H+ [cytosol] + Mn2+ [cytosol]
   Genes: WP_068994522.1

23. NADH: quinone oxidoreductas, NQR-type
   4 H+ [cytosol] + Sodium [cytosol] + NADH [cytosol] + Ubiquinone-8 [cytosol] -> NAD+ [cytosol] + Ubiquinol-8 [cytosol] + 3 H+ [periplasm] + Sodium [periplasm]
   Genes: WP_046560429.1 and WP_068988628.1 and WP_068988633.1 and WP_068988635.1 and WP_068988637.1 and WP_068988638.1

24. Ammonia ireversible transport (periplasm)
   H+ [periplasm] + Ammonium [periplasm] -> H+ [cytosol] + Ammonium [cytosol]
   Genes: WP_068992111.1

25. Nickel transport via ABC system, EC 3.6.3.24
   ATP [cytosol] + H2O [cytosol] + Nickel [extracellular space] -> ADP [cytosol] + H+ [cytosol] + Nickel [cytosol] + Phosphate [cytosol]

26. Octadecanoate transport via proton symport
   H+ [periplasm] + Octadecanoate (n-C18:0) [periplasm] -> H+ [cytosol] + Octadecanoate (n-C18:0) [cytosol]
   Genes: WP_068990231.1

27. Octadecenoate transport via proton symport
   H+ [periplasm] + Octadecenoate (n-C18:1) [periplasm] -> H+ [cytosol] + Octadecenoate (n-C18:1) [cytosol]
   Genes: WP_068990231.1

28. Phosphate transport in/out via three Na+ symporter
   3 Sodium [extracellular space] + Phosphate [extracellular space] -> 3 Sodium [cytosol] + Phosphate [cytosol]
   Genes: WP_068994428.1

29. Sulfate transport in via proton symport
   H+ [extracellular space] + Sulfate [extracellular space] -> H+ [cytosol] + Sulfate [cytosol]
   Genes: WP_068990340.1

30. Sulfur diffusion
   Sulfur [extracellular space] <-> Sulfur [cytosol]
   Genes: none (spontaneous)

31. Thymine transport inout via proton symport
   H+ [extracellular space] + Thymine [extracellular space] <-> H+ [cytosol] + Thymine [cytosol]

32. Trehalose transport via PEP:Pyr PTS, EC 2.7.1.69
   Phosphoenolpyruvate [cytosol] + Trehalose [extracellular space] -> Pyruvate [cytosol] + Alpha,alpha'-Trehalose 6-phosphate [cytosol]

Genes: WP_068989737.1, WP_068991017.1, WP_068990931.1, WP_068991595.1, WP_068994437.1, WP_068993182.1, WP_068991030.1, WP_068991952.1, WP_068993751.1, WP_068988349.1, WP_068992802.1, WP_068994522.1, WP_046560429.1, WP_068988628.1, WP_068988633.1, WP_068988635.1, WP_068988637.1, WP_068988638.1, WP_068992111.1, WP_068990231.1, WP_068994428.1, WP_068990340.1